guanosine nucleotides degradation II

Organism: Prunus persica
Source: PpersicaCyc enzyme list, placed on PMN pathways by enzyme name (computationally predicted pathway/genome database)

Reaction steps:
1. GMP + H2O => guanosine + phosphate (EC 3.1.3.5; RXN-7609)
   no enzyme is linked to this step in the database
2. guanosine + H2O => D-ribofuranose + guanine (EC 3.2.2.1; RXN0-366)
   no enzyme is linked to this step in the database
3. H+ + H2O + guanine => xanthine + ammonium (EC 3.5.4.3; GUANINE-DEAMINASE-RXN)
   enzyme: guanine deaminase, encoded by Prupe.6G339100, Prupe.1G103100
4. xanthine + NAD+ + H2O <=> urate + NADH + H+ (EC 1.17.1.4; RXN0-901)
   enzyme: xanthine:NAD+ oxidoreductase, encoded by Prupe.4G245700

Genes (3): Prupe.6G339100, Prupe.1G103100, Prupe.4G245700

Identifier: PWY-6606
Pathway class: Guanosine Nucleotide Degradation
Part of: superpathway of guanosine nucleotides degradation (plants)
Evidence in the reference record: computational

Summary (from the reference record of this pathway):
General Background The distinction between nucleoside degradation and salvage is not always straight forward. A general rule is that degradation pathways start with the nucleotide forms and convert them to simpler forms, eventually leading to complete mineralization, while salvage pathways start with either the nucleoside or the free base form, and convert those to the nucleotide forms. Nucleotide recycling is achieved by a combination of both types - a nucleotide is partially degraded via a degradation pathway, but the products are shuttled into a salvage pathway rather then towrds complete mineralization. About This Pathway In most plants, purine nucleotides are completely degraded to CO2 and ammonia via the ureides S-allantoin and allantoate. This degradation proceeds via the intermediates xanthine and urate. The initial step of GMP degradation in this pathway is the conversion of GMP to guanosine, which can be degraded to xanthine via guanine. The enzyme that converts guanosine to guanine, guanosine deaminase, has been reported in fungi [PMID 7551735] and green plants. A different route from guanosine to xanthine is described in guanosine nucleotides degradation I. xanthine is converted to urate by xanthine dehydrogenase [PMID 14726515], and the latter is converted to S-allantoin as described in urate degradation to allantoin. This plant/fungal pathway is very similar to that found in mammals. However, mammals do not have the enzyme guanosine deaminase (EC 3.5.4.15) and instead use purine nucleoside phosphorylase (EC 2.4.2.1) [PMID 14725335] (see pathway guanosine nucleotides degradation III).
